Protoporphyrin-IX biosynthesis in Corynebacterium mustelae

Class: Porphyrin-containing compound metabolism. Proteins placed by automatic annotation (unreviewed entries).

Sub-pathway: 5-aminolevulinate from L-glutamyl-tRNA(Glu)
Step 1 of 2: glutamyl-tRNA reductase (EC 1.2.1.70). Genes: hemA (CMUST_01675, A0A0G3GU87)
  (S)-4-amino-5-oxopentanoate + tRNA(Glu) + NADP(+) = L-glutamyl-tRNA(Glu) + NADPH + H(+) [RHEA:12344]
Step 2 of 2: glutamate-1-semialdehyde 2,1-aminomutase (EC 5.4.3.8). Genes: hemL (CMUST_01715, A0A0G3H0V4)
  (S)-4-amino-5-oxopentanoate = 5-aminolevulinate [RHEA:14265]

Sub-pathway: coproporphyrinogen-III from 5-aminolevulinate
Step 1 of 4: porphobilinogen synthase (EC 4.2.1.24). Genes: hemB (CMUST_01690, A0A0G3H0U9)
  2 5-aminolevulinate = porphobilinogen + 2 H2O + H(+) [RHEA:24064]
Step 3 of 4: uroporphyrinogen-III synthase (EC 4.2.1.75). Genes: hemD (CMUST_01685, A0A0G3GU65)
  hydroxymethylbilane = uroporphyrinogen III + H2O [RHEA:18965]
Step 4 of 4: uroporphyrinogen decarboxylase (EC 4.1.1.37). Genes: hemE (CMUST_01705, A0A0G3GW06)
  uroporphyrinogen III + 4 H(+) = coproporphyrinogen III + 4 CO2 [RHEA:19865]
